# Protein homeostasis > ubiquitin-proteasome system > 26S proteasome > 20S core particle > beta-type components > component beta type-5

Organism: Panicum hallii
Source: MapMan bin assignment (PLAZA 5.0)

Genes assigned to this bin (1):
- Pahal.4G322300

Identifier: 19.2.5.1.2.5
Parent bin: Protein homeostasis > ubiquitin-proteasome system > 26S proteasome > 20S core particle > beta-type components
